A KEGG organism pathway
Organism: Dalotia coriaria (greenhouse rove beetle) (Eukaryotes > Animals > Insects > Coleoptera)
Genes are placed on KEGG's reference pathway by orthology. The organism may not use every step.
Only part of this genome's gene assignments is listed here.

Reaction sequence 1 (genes listed for only part of it)
1. IMP => Xanthosine 5'-phosphate. IMP + NAD+ + H2O <=> Xanthosine 5'-phosphate + NADH + H+ (R01130, EC 1.1.1.205). Catalysed by IMP dehydrogenase: ras (135797865).
2. Xanthosine 5'-phosphate => GMP. ATP + Xanthosine 5'-phosphate + Ammonia <=> AMP + Diphosphate + GMP (R01230, EC 6.3.5.2). Catalysed by GMP synthase (glutamine-hydrolysing): bur (135803791). Alternatively: ATP + Xanthosine 5'-phosphate + L-Glutamine + H2O <=> AMP + Diphosphate + GMP + L-Glutamate (R01231, EC 6.3.5.2). Catalysed by GMP synthase (glutamine-hydrolysing): bur.
3. GMP <=> GDP. Reaction R00332.
4. GDP <=> GTP. Reaction R00330.

Further reactions
* 5-Phospho-alpha-D-ribose 1-diphosphate + L-Glutamine => 5-Phosphoribosylamine. 5-Phosphoribosylamine + Diphosphate + L-Glutamate <=> L-Glutamine + 5-Phospho-alpha-D-ribose 1-diphosphate + H2O (R01072, EC 2.4.2.14). Catalysed by amidophosphoribosyltransferase: 135800111.
* 5'-Phosphoribosyl-N-formylglycinamide => 2-(Formamido)-N1-(5'-phosphoribosyl)acetamidine. ATP + 5'-Phosphoribosyl-N-formylglycinamide + L-Glutamine + H2O <=> ADP + Orthophosphate + 2-(Formamido)-N1-(5'-phosphoribosyl)acetamidine + L-Glutamate (R04463, EC 6.3.5.3). Catalysed by phosphoribosylformylglycinamidine synthase: Pfas (135791842).
* IMP => Inosine. IMP + H2O <=> Inosine + Orthophosphate (R01126, EC 3.1.3.5). Catalysed by 5'-nucleotidase: Nt5b (135790066), 135798915.
* AMP => Adenosine. AMP + H2O <=> Adenosine + Orthophosphate (R00183, EC 3.1.3.5). Catalysed by 5'-nucleotidase: Nt5b, 135798915.
* GMP => Guanosine. GMP + H2O <=> Guanosine + Orthophosphate (R01227, EC 3.1.3.5). Catalysed by 5'-nucleotidase: Nt5b, 135798915.
* D-Ribose 5-phosphate => 5-Phospho-alpha-D-ribose 1-diphosphate. ATP + D-Ribose 5-phosphate <=> AMP + 5-Phospho-alpha-D-ribose 1-diphosphate (R01049, EC 2.7.6.1). Catalysed by ribose-phosphate pyrophosphokinase: Prps (135794442).
* dAMP <=> Deoxyadenosine. dAMP + H2O <=> Deoxyadenosine + Orthophosphate (R02088, EC 3.1.3.5, 3.1.3.89). Catalysed by 5'-nucleotidase: Nt5b, 135798915; 5'-deoxynucleotidase: 135799051.
* Xanthosine 5'-phosphate => Xanthosine. Xanthosine 5'-phosphate + H2O <=> Xanthosine + Orthophosphate (R02719, EC 3.1.3.5). Catalysed by 5'-nucleotidase: Nt5b, 135798915.
* ADP => dADP. dADP + Thioredoxin disulfide + H2O <=> Thioredoxin + ADP (R02017, EC 1.17.4.1). Catalysed by ribonucleoside-diphosphate reductase subunit M1: RnrL (135792142); ribonucleoside-diphosphate reductase subunit M2: RnrS (135796077).
* 3',5'-Cyclic AMP => AMP. 3',5'-Cyclic AMP + H2O <=> AMP (R00191, EC 3.1.4.17, 3.1.4.53). Catalysed by cAMP-specific phosphodiesterase 4: dnc (135804160); dual 3',5'-cyclic-AMP and -GMP phosphodiesterase 11: Pde11 (135794359).
* GMP => IMP. IMP + Ammonia + NADP+ <=> GMP + NADPH + H+ (R01134, EC 1.7.1.7). Catalysed by GMP reductase: 135799559.
* GDP => dGDP. dGDP + Thioredoxin disulfide + H2O <=> GDP + Thioredoxin (R02019, EC 1.17.4.1). Catalysed by ribonucleoside-diphosphate reductase subunit M1: RnrL; ribonucleoside-diphosphate reductase subunit M2: RnrS.
* dGMP <=> Deoxyguanosine. dGMP + H2O <=> Deoxyguanosine + Orthophosphate (R01968, EC 3.1.3.5, 3.1.3.89). Catalysed by 5'-nucleotidase: Nt5b, 135798915; 5'-deoxynucleotidase: 135799051.
* GTP => 3',5'-Cyclic GMP. GTP <=> 3',5'-Cyclic GMP + Diphosphate (R00434, EC 4.6.1.2). Catalysed by guanylate cyclase, other: 135789853, Gyc32E (135793046); guanylate cyclase soluble subunit beta: Gycbeta100B (135792535); atrial natriuretic peptide receptor 1: 135798939.
* 3',5'-Cyclic GMP => GMP. 3',5'-Cyclic GMP + H2O <=> GMP (R01234, EC 3.1.4.17, 3.1.4.35). Catalysed by dual 3',5'-cyclic-AMP and -GMP phosphodiesterase 11: Pde11; retinal rod rhodopsin-sensitive cGMP 3',5'-cyclic phosphodiesterase subunit delta: PrBP (135802084).
* alpha-D-Ribose 1-phosphate <=> D-Ribose 5-phosphate (R01057, EC 5.4.2.2). Catalysed by phosphoglucomutase: Pgm1 (135799988).
* Sulfate => Adenylyl sulfate. ATP + Sulfate <=> Diphosphate + Adenylyl sulfate (R00529, EC 2.7.7.4). Catalysed by 3'-phosphoadenosine 5'-phosphosulfate synthase: 135793185.
* Adenylyl sulfate => 3'-Phosphoadenylyl sulfate. ATP + Adenylyl sulfate <=> ADP + 3'-Phosphoadenylyl sulfate (R00509, EC 2.7.1.25). Catalysed by 3'-phosphoadenosine 5'-phosphosulfate synthase: 135793185.

This pathway is Purine metabolism - Dalotia coriaria (greenhouse rove beetle).
KEGG pathway dcor00230
Class: Metabolism > Nucleotide metabolism

Modules complete in this genome
* De novo purine biosynthesis, PRPP + glutamine => IMP (M00048)
* PRPP biosynthesis, ribose-5P => PRPP (M00005)
